Cytokinins-O-glucoside biosynthesis

Organism: Panicum hallii var. hallii ("HAL2")
Source: Plant Reactome R-PHH-1119473; GO: cytokinin biosynthetic process (GO:0009691)

Inferred computationally, by protein orthology, from the curated rice pathway; names of forms and residue numbers follow that pathway's proteins.

Part of: Hormone signaling, transport, and metabolism

Steps (the source gives no order):

Step 1. trans-zeatin+UDP-D-glucose->trans-zeatin-O-glucoside+UDP
Reaction: trans-zeatin + UDP-Glc → trans-zeatin-O-glucoside + UDP
Takes place in: cytosol
Catalysed by: Trans-zeatin O-beta-D-glucosyltransferase, trans-zeatin O-beta-D-glucosyltransferase activity (EC 2.4.1.203)
Where:
  UDP-Glc = UDP-alpha-D-glucose(2-)
  Trans-zeatin O-beta-D-glucosyltransferase = any of Homologues of UDP-glucoronosyl and UDP-glucosyl transferase (LOC_OS02G11640.1), GQ55_2G077300, GQ55_9G025900, GQ55_2G077600, Homologues of cytokinin-N-glucosyltransferase 1 (LOC_OS07G13810.1), GQ55_1G272200, GQ55_1G275200, GQ55_1G394500, GQ55_7G092500, GQ55_9G409000, Homologues of cytokinin-O-glucosyltransferase 2 (LOC_OS04G37820.1), GQ55_5G498100
  Homologues of UDP-glucoronosyl and UDP-glucosyl transferase (LOC_OS02G11640.1) = any of GQ55_1G079500, GQ55_1G058800
  Homologues of cytokinin-N-glucosyltransferase 1 (LOC_OS07G13810.1) = any of GQ55_2G075700, GQ55_2G076900, GQ55_2G076800
  Homologues of cytokinin-O-glucosyltransferase 2 (LOC_OS04G37820.1) = any of GQ55_7G163600, GQ55_7G163300

Step 2. dihydrozeatin+UDP-D-glucose->dihydrozeatin-O-glucoside+UDP
Reaction: dihydrozeatin + UDP-Glc → dihydrozeatin-O-glucoside + UDP
Takes place in: cytosol
Catalysed by: Trans-zeatin O-beta-D-glucosyltransferase, glycosyltransferase activity (EC 2.4)

Step 3. cis-zeatin+UDP-D-glucose->cis-zeatin-O-glucoside+UDP
Reaction: cis-zeatin + UDP-Glc → cis-zeatin-O-glucoside + UDP
Takes place in: cytosol
Catalysed by: Cis-zeatin O-beta-D-glucosyltransferase, cis-zeatin O-beta-D-glucosyltransferase activity (EC 2.4.1.215)
Where:
  Cis-zeatin O-beta-D-glucosyltransferase = any of Homologues of UDP-glucoronosyl and UDP-glucosyl transferase (LOC_OS02G11640.1), GQ55_9G025900, GQ55_1G272200, GQ55_1G275200, GQ55_1G394500, GQ55_7G092500, GQ55_9G409000, Homologues of cytokinin-O-glucosyltransferase 2 (LOC_OS04G37820.1), GQ55_5G498100

Step 4. dihydrozeatin-9-N-glucoside+UDP-D-glucose->dihydrozeatin-9-N-glucoside-O-glucoside+UDP
Reaction: dihydrozeatin-9-N-glucoside + UDP-Glc → dihydrozeatin-9-N-glucoside-O-glucoside + UDP
Takes place in: cytosol
Catalysed by: Trans-zeatin O-beta-D-glucosyltransferase, glycosyltransferase activity (EC 2.4)
Where:
  dihydrozeatin-9-N-glucoside = 9-(alpha-D-glucosyl)dihydrozeatin

Genes (16): GQ55_1G058800, GQ55_1G079500, GQ55_1G272200, GQ55_1G275200, GQ55_1G394500, GQ55_2G075700, GQ55_2G076800, GQ55_2G076900, GQ55_2G077300, GQ55_2G077600, GQ55_5G498100, GQ55_7G092500, GQ55_7G163300, GQ55_7G163600, GQ55_9G025900, GQ55_9G409000